Carbohydrate-active enzymes of one genome, by CAZy family (locus or protein name [GenBank protein]).
Glycoside Hydrolases (GH) in 152 proteins; GlycosylTransferases (GT) in 74 proteins; Polysaccharide Lyases (PL) in 19 proteins; Carbohydrate Esterases (CE) in 18 proteins; Auxiliary Activitys (AA) in 9 proteins; Carbohydrate-Binding Modules (CBM) in 81 proteins

GH1 (4): NFX46_18515 [USQ85589.1]; NFX46_33505 [USQ88233.1]; NFX46_23320 [USQ86377.1]; NFX46_34945 [USQ88503.1]
GH2 (6): NFX46_16855 [USQ85303.1]; NFX46_11960 [USQ84441.1]; NFX46_09615 [USQ84031.1]; NFX46_22270 [USQ86184.1]; NFX46_10985 [USQ84275.1]; NFX46_10270 [USQ89496.1]
GH2+CBM42 (1): NFX46_16850 (fragment) [USQ89595.1]
GH3 (6): NFX46_17435 [USQ85408.1]; NFX46_32760 [USQ88093.1]; NFX46_06170 [USQ83410.1]; NFX46_18490 (fragment) [USQ85585.1]; NFX46_34735 [USQ88464.1]; NFX46_04045 [USQ83018.1]
GH3+CBM2 (1): NFX46_17065 [USQ85341.1]
GH3+CBM6 (1): NFX46_08275 [USQ83786.1]
GH4 (2): NFX46_34270 [USQ88375.1]; NFX46_11990 [USQ84446.1]
GH5 (1): NFX46_14430 [USQ84884.1]
GH5+CBM2 (1): NFX46_23810 [USQ89666.1]
GH5+CBM3 (1): NFX46_19825 [USQ85797.1]
GH6 (1): NFX46_20135 [USQ85848.1]
GH6+CBM3 (1): NFX46_17070 [USQ85342.1]
GH10 (2): NFX46_20795 [USQ85944.1]; NFX46_27260 [USQ87094.1]
GH10+CBM13 (1): NFX46_25840 [USQ86823.1]
GH10+CBM2 (1): NFX46_04055 [USQ83020.1]
GH11+CBM2 (1): NFX46_15850 [USQ85131.1]
GH12 (1): NFX46_08310 [USQ83793.1]
GH12+CBM2 (1): NFX46_17060 [USQ85340.1]
GH13 (12): NFX46_17255 [USQ85376.1]; NFX46_31900 [USQ87934.1]; NFX46_15390 (TreS) [USQ85051.1]; NFX46_00620 [USQ82401.1]; NFX46_09980 (TreY) [USQ84096.1]; NFX46_30355 [USQ87650.1]; NFX46_07050 [USQ83566.1]; NFX46_16170 [USQ85188.1]; NFX46_07045 (TreS) [USQ83565.1]; NFX46_31905 [USQ87935.1]; NFX46_25605 [USQ86779.1]; NFX46_15395 [USQ85052.1]
GH13+CBM41+CBM41+CBM48+GH13 (1): NFX46_31895 (PulA) [USQ87933.1]
GH15 (4): NFX46_18135 [USQ85523.1]; NFX46_29775 [USQ87541.1]; NFX46_18145 [USQ85525.1]; NFX46_29475 [USQ89723.1]
GH16 (2): NFX46_14910 [USQ84964.1]; NFX46_21490 [USQ86063.1]
GH16+CBM13 (1): NFX46_16140 [USQ85182.1]
GH16+CBM6 (1): NFX46_11910 [USQ84434.1]
GH18 (2): NFX46_03140 [USQ82857.1]; NFX46_27660 [USQ87163.1]
GH18+CBM5 (1): NFX46_27735 [USQ87177.1]
GH20 (3): NFX46_35600 [USQ88613.1]; NFX46_18070 [USQ85511.1]; NFX46_04575 [USQ89422.1]
GH23 (1): NFX46_38570 [USQ89138.1]
GH25 (2): NFX46_07225 [USQ83598.1]; NFX46_14920 [USQ84966.1]
GH26 (1): NFX46_03295 [USQ82881.1]
GH30 (1): NFX46_35170 [USQ88539.1]
GH30+CBM13 (1): NFX46_15010 [USQ84982.1]
GH31 (2): NFX46_08315 [USQ83794.1]; NFX46_27405 [USQ87118.1]
GH33 (1): NFX46_33480 [USQ89758.1]
GH35 (1): NFX46_06500 [USQ83471.1]
GH36 (2): NFX46_22295 [USQ86189.1]; NFX46_15875 [USQ85136.1]
GH38 (1): NFX46_11995 [USQ84447.1]
GH42 (3): NFX46_24505 [USQ86585.1]; NFX46_15015 [USQ84983.1]; NFX46_08300 [USQ83791.1]
GH43 (5): NFX46_10210 (fragment) [USQ84137.1]; NFX46_22705 (fragment) [USQ86265.1]; NFX46_17360 (fragment) [USQ85396.1]; NFX46_32930 [USQ88126.1]; NFX46_32875 [USQ88115.1]
GH43+CBM13 (2): NFX46_10215 [USQ84138.1]; NFX46_32870 [USQ88114.1]
GH43+CBM42 (3): NFX46_25875 [USQ86830.1]; NFX46_10455 [USQ84178.1]; NFX46_13805 [USQ84771.1]
GH43+CBM91 (2): NFX46_22310 [USQ86192.1]; NFX46_30080 [USQ89728.1]
GH43+GH43 (1): NFX46_14905 [USQ84963.1]
GH51 (2): NFX46_32925 [USQ88125.1]; NFX46_28430 [USQ87299.1]
GH63 (1): NFX46_33340 [USQ88202.1]
GH64 (1): NFX46_15600 [USQ89574.1]
GH65 (1): NFX46_14610 [USQ84915.1]
GH74 (1): NFX46_08295 [USQ83790.1]
GH74+CBM2 (1): NFX46_11430 [USQ84353.1]
GH75 (1): NFX46_24300 [USQ89673.1]
GH77 (1): NFX46_34230 (MalQ) [USQ88368.1]
GH78 (3): NFX46_18275 (fragment) [USQ89616.1]; NFX46_23205 [USQ86355.1]; NFX46_17355 (fragment) [USQ85395.1]
GH81 (1): NFX46_19715 [USQ85782.1]
GH95 (1): NFX46_08305 [USQ83792.1]
GH114 (2): NFX46_12260 [USQ89527.1]; NFX46_31670 [USQ87890.1]
GH135 (1): NFX46_12265 [USQ84497.1]
GH146+GH146 (1): NFX46_25550 [USQ86769.1]
GH154 (1): NFX46_10230 [USQ84141.1]
GH171 (1): NFX46_29020 [USQ87403.1]
GH176 (2): NFX46_33345 (fragment) [USQ88203.1]; NFX46_08940 [USQ89480.1]
GH178 (1): NFX46_32385 [USQ88024.1]
GH184 (1): NFX46_05680 [USQ83322.1]
GHnc (11): NFX46_00705 [USQ89381.1]; NFX46_32450 [USQ88036.1]; NFX46_30730 [USQ87715.1]; NFX46_34490 [USQ88417.1]; NFX46_25610 (fragment) [USQ86780.1]; NFX46_36625 [USQ88793.1]; NFX46_03320 [USQ82885.1]; NFX46_29640 [USQ87514.1]; NFX46_04370 [USQ83079.1]; NFX46_15905 [USQ85141.1]; NFX46_05875 [USQ83358.1]
GHnc+CBM50 (4): NFX46_36350 [USQ88743.1]; NFX46_13545 [USQ84724.1]; NFX46_36345 [USQ88742.1]; NFX46_29375 [USQ87470.1]
GT1 (7): NFX46_13135 [USQ84652.1]; NFX46_24910 (MtmgII) [USQ89680.1]; NFX46_24930 (MtmgiV) [USQ86660.1]; NFX46_24905 (MtmgI) [USQ86656.1]; NFX46_07125 [USQ83581.1]; NFX46_14445 [USQ89554.1]; NFX46_24925 (MtmgIII) [USQ86659.1]
GT2 (20): NFX46_04640 [USQ83130.1]; NFX46_05050 [USQ89431.1]; NFX46_33940 [USQ88313.1]; NFX46_16100 [USQ85176.1]; NFX46_22775 [USQ86279.1]; NFX46_29220 [USQ87441.1]; NFX46_27635 [USQ87158.1]; NFX46_24640 [USQ86611.1]; NFX46_35760 [USQ88643.1]; NFX46_01350 [USQ82530.1]; NFX46_03705 [USQ89414.1]; NFX46_03305 [USQ82883.1]; NFX46_35770 [USQ88645.1]; NFX46_25100 [USQ89681.1]; NFX46_33830 [USQ88293.1]; NFX46_39130 [USQ89226.1]; NFX46_35765 [USQ88644.1]; NFX46_24600 [USQ86603.1]; NFX46_36055 [USQ88691.1]; NFX46_05045 [USQ83201.1]
GT4 (19): NFX46_33910 (fragment) [USQ89761.1]; NFX46_38195 (MshA) [USQ89069.1]; NFX46_21895 [USQ86122.1]; NFX46_33905 [USQ88307.1]; NFX46_32395 [USQ88026.1]; NFX46_28075 [USQ87239.1]; NFX46_29485 [USQ87491.1]; NFX46_12290 (PelF) [USQ84501.1]; NFX46_24620 [USQ86607.1]; NFX46_27580 [USQ87148.1]; NFX46_34450 [USQ88409.1]; NFX46_31460 [USQ87851.1]; NFX46_13560 (GlgA) [USQ84727.1]; NFX46_34475 [USQ88414.1]; NFX46_05860 [USQ83355.1]; NFX46_21890 [USQ86121.1]; NFX46_11785 [USQ84414.1]; NFX46_33925 [USQ88310.1]; NFX46_01580 [USQ82573.1]
GT9 (2): NFX46_24610 [USQ86605.1]; NFX46_24635 [USQ86610.1]
GT20 (1): NFX46_37880 [USQ89012.1]
GT28 (1): NFX46_31200 (MurG) [USQ87801.1]
GT35 (1): NFX46_07060 [USQ83568.1]
GT39 (1): NFX46_36645 [USQ88796.1]
GT51 (5): NFX46_39825 [USQ89353.1]; NFX46_32600 [USQ89753.1]; NFX46_35320 [USQ88565.1]; NFX46_01720 [USQ82595.1]; NFX46_05405 [USQ83269.1]
GT81 (1): NFX46_37875 [USQ89011.1]
GT87 (1): NFX46_32470 [USQ88039.1]
GT119 (4): NFX46_33985 (RodA) [USQ88322.1]; NFX46_31205 (FtsW) [USQ87802.1]; NFX46_00140 [USQ82318.1]; NFX46_06450 [USQ83462.1]
GT121 (1): NFX46_34460 [USQ88411.1]
GTnc (9): NFX46_02235 [USQ89396.1]; NFX46_04630 [USQ83128.1]; NFX46_12645 [USQ89531.1]; NFX46_03700 [USQ82952.1]; NFX46_33920 [USQ88309.1]; NFX46_29225 [USQ89721.1]; NFX46_29360 [USQ87467.1]; NFX46_24615 [USQ86606.1]; NFX46_35995 [USQ88680.1]
PL1 (8): NFX46_21355 [USQ86037.1]; NFX46_21365 [USQ86039.1]; NFX46_21360 [USQ86038.1]; NFX46_30060 [USQ87596.1]; NFX46_00445 [USQ82371.1]; NFX46_30095 [USQ87602.1]; NFX46_21350 [USQ86036.1]; NFX46_23340 [USQ86381.1]
PL1+CE8 (2): NFX46_38395 [USQ89107.1]; NFX46_30075 [USQ87599.1]
PL3 (2): NFX46_25485 [USQ86757.1]; NFX46_30035 [USQ87591.1]
PL4 (1): NFX46_10220 [USQ84139.1]
PL9 (1): NFX46_30040 [USQ87592.1]
PL11 (2): NFX46_11425 [USQ89514.1]; NFX46_12730 [USQ84581.1]
PL26 (1): NFX46_28145 [USQ87252.1]
PL42 (1): NFX46_14050 [USQ84818.1]
CE1+CBM2 (1): NFX46_25480 [USQ86756.1]
CE4 (2): NFX46_13665 [USQ84746.1]; NFX46_10450 [USQ89500.1]
CE4+CBM2 (1): NFX46_15855 [USQ85132.1]
CE4+GT2 (1): NFX46_03150 [USQ82859.1]
CE5 (1): NFX46_16400 [USQ85225.1]
CE7 (1): NFX46_24390 [USQ86565.1]
CE8 (2): NFX46_30050 [USQ87594.1]; NFX46_30055 [USQ87595.1]
CE9 (1): NFX46_37905 (NagA) (fragment) [USQ89823.1]
CE12 (2): NFX46_10225 [USQ84140.1]; NFX46_30065 [USQ87597.1]
CE14 (3): NFX46_05025 (McA) [USQ83198.1]; NFX46_05640 (MshB) [USQ83315.1]; NFX46_22485 [USQ86223.1]
AA10 (7): NFX46_09885 [USQ89490.1]; NFX46_35095 [USQ88527.1]; NFX46_18715 [USQ85618.1]; NFX46_19840 [USQ85800.1]; NFX46_29270 [USQ87450.1]; NFX46_20945 (fragment) [USQ85970.1]; NFX46_19545 [USQ85757.1]
AA10+CBM2 (2): NFX46_17075 [USQ85343.1]; NFX46_09525 [USQ89486.1]
CBM2 (2): NFX46_19845 [USQ85801.1]; NFX46_10305 [USQ84154.1]
CBM2+GH18 (2): NFX46_34950 [USQ88504.1]; NFX46_06755 [USQ83514.1]
CBM2+GH48 (1): NFX46_11435 [USQ84354.1]
CBM2+GH5 (1): NFX46_19830 [USQ85798.1]
CBM2+GH6 (1): NFX46_11445 [USQ84355.1]
CBM3+GHnc (1): NFX46_18065 [USQ85510.1]
CBM4+GH9 (1): NFX46_14305 [USQ84863.1]
CBM6 (2): NFX46_18105 [USQ85517.1]; NFX46_11550 [USQ84374.1]
CBM6+CBM13 (1): NFX46_19775 [USQ85789.1]
CBM12 (1): NFX46_15885 [USQ85138.1]
CBM12+GH19 (1): NFX46_23930 [USQ86485.1]
CBM13 (4): NFX46_19780 [USQ89625.1]; NFX46_36585 [USQ88785.1]; NFX46_19770 [USQ85788.1]; NFX46_21805 (fragment) [USQ86108.1]
CBM13+CEnc (1): NFX46_25835 [USQ89692.1]
CBM13+GH62 (1): NFX46_25845 [USQ86824.1]
CBM16+GH18 (1): NFX46_05240 [USQ83238.1]
CBM32 (1): NFX46_24660 [USQ86613.1]
CBM32+CBM32+GH16 (1): NFX46_18110 [USQ85518.1]
CBM32+CBM32+GH87 (1): NFX46_16145 [USQ85183.1]
CBM32+GH158+CBM32 (1): NFX46_18480 [USQ85583.1]
CBM32+GH55 (1): NFX46_18475 [USQ85582.1]
CBM35 (2): NFX46_37915 [USQ89017.1]; NFX46_22735 [USQ86271.1]
CBM35+PL9 (1): NFX46_11020 [USQ84280.1]
CBM42 (1): NFX46_30235 [USQ87628.1]
CBM48+GH13 (6): NFX46_09950 (TreZ) [USQ84092.1]; NFX46_07195 (GlgX) [USQ83593.1]; NFX46_09985 (GlgX) [USQ84097.1]; NFX46_07035 (GlgB) [USQ89459.1]; NFX46_15410 (GlgX) [USQ85055.1]; NFX46_15380 (GlgB) [USQ85049.1]
CBM50 (2): NFX46_12725 [USQ84580.1]; NFX46_00765 [USQ82425.1]
CBM61+GH53 (1): NFX46_24500 [USQ86584.1]
CBM62 (1): NFX46_22275 [USQ86185.1]
CBM63 (1): NFX46_16185 [USQ85191.1]
CBM67+GH78 (2): NFX46_23325 [USQ86378.1]; NFX46_17595 [USQ85434.1]
CBMnc (4): NFX46_26975 [USQ87040.1]; NFX46_14280 [USQ84860.1]; NFX46_00815 [USQ82434.1]; NFX46_14320 [USQ84866.1]
CBMnc+GH92 (1): NFX46_09540 [USQ84016.1]

Name of this entry: Streptomyces phaeoluteigriseus Qhu-M197.